Ciclev10024416m.g targets
Citrus clementina, PlantRegMap

Method: promoter scan with the factor's binding motif, no further support

Genes with the motif in their promoter (489):
Ciclev10000038m.g Ciclev10000047m.g Ciclev10000080m.g Ciclev10000092m.g Ciclev10000264m.g Ciclev10000430m.g Ciclev10000467m.g Ciclev10000558m.g Ciclev10000610m.g Ciclev10000649m.g Ciclev10000699m.g Ciclev10000768m.g Ciclev10000841m.g Ciclev10000849m.g Ciclev10000853m.g Ciclev10000889m.g Ciclev10000891m.g Ciclev10001043m.g Ciclev10001077m.g Ciclev10001114m.g Ciclev10001139m.g Ciclev10001155m.g Ciclev10001184m.g Ciclev10001394m.g Ciclev10001407m.g
Ciclev10001424m.g Ciclev10001450m.g Ciclev10001615m.g Ciclev10002354m.g Ciclev10002361m.g Ciclev10002625m.g Ciclev10002700m.g Ciclev10002801m.g Ciclev10003098m.g Ciclev10003185m.g Ciclev10003186m.g Ciclev10003201m.g Ciclev10003203m.g Ciclev10003251m.g Ciclev10003525m.g Ciclev10003540m.g Ciclev10003643m.g Ciclev10003684m.g Ciclev10003776m.g Ciclev10003814m.g Ciclev10003815m.g Ciclev10003852m.g Ciclev10003857m.g Ciclev10003889m.g Ciclev10003913m.g
Ciclev10004172m.g Ciclev10004203m.g Ciclev10004329m.g Ciclev10004414m.g Ciclev10004520m.g Ciclev10004535m.g Ciclev10004596m.g Ciclev10004783m.g Ciclev10004806m.g Ciclev10004973m.g Ciclev10004980m.g Ciclev10005073m.g Ciclev10005129m.g Ciclev10005200m.g Ciclev10005220m.g Ciclev10005602m.g Ciclev10005677m.g Ciclev10005825m.g Ciclev10005994m.g Ciclev10006039m.g Ciclev10006075m.g Ciclev10006081m.g Ciclev10006195m.g Ciclev10006218m.g Ciclev10006275m.g
Ciclev10006373m.g Ciclev10006454m.g Ciclev10006483m.g Ciclev10006491m.g Ciclev10006577m.g Ciclev10006603m.g Ciclev10006642m.g Ciclev10006684m.g Ciclev10006689m.g Ciclev10006716m.g Ciclev10006736m.g Ciclev10006773m.g Ciclev10006805m.g Ciclev10006822m.g Ciclev10006828m.g Ciclev10006895m.g Ciclev10006908m.g Ciclev10007021m.g Ciclev10007066m.g Ciclev10007102m.g Ciclev10007132m.g Ciclev10007150m.g Ciclev10007340m.g Ciclev10007581m.g Ciclev10007597m.g
Ciclev10007604m.g Ciclev10007732m.g Ciclev10007752m.g Ciclev10007821m.g Ciclev10007834m.g Ciclev10007841m.g Ciclev10007843m.g Ciclev10008001m.g Ciclev10008199m.g Ciclev10008210m.g Ciclev10008265m.g Ciclev10008313m.g Ciclev10008544m.g Ciclev10008653m.g Ciclev10008836m.g Ciclev10008870m.g Ciclev10008914m.g Ciclev10009104m.g Ciclev10009206m.g Ciclev10009295m.g Ciclev10009395m.g Ciclev10009524m.g Ciclev10009574m.g Ciclev10009652m.g Ciclev10009728m.g
Ciclev10009763m.g Ciclev10009900m.g Ciclev10009944m.g Ciclev10010021m.g Ciclev10010125m.g Ciclev10010134m.g Ciclev10010227m.g Ciclev10010290m.g Ciclev10010438m.g Ciclev10010469m.g Ciclev10010564m.g Ciclev10010628m.g Ciclev10010719m.g Ciclev10010728m.g Ciclev10010795m.g Ciclev10010872m.g Ciclev10010926m.g Ciclev10011064m.g Ciclev10011214m.g Ciclev10011233m.g Ciclev10011255m.g Ciclev10011293m.g Ciclev10011398m.g Ciclev10011708m.g Ciclev10011742m.g
Ciclev10011841m.g Ciclev10012142m.g Ciclev10012203m.g Ciclev10012209m.g Ciclev10012322m.g Ciclev10012358m.g Ciclev10012395m.g Ciclev10012400m.g Ciclev10012464m.g Ciclev10012590m.g Ciclev10012618m.g Ciclev10012687m.g Ciclev10013107m.g Ciclev10013140m.g Ciclev10013188m.g Ciclev10013192m.g Ciclev10013195m.g Ciclev10013200m.g Ciclev10013228m.g Ciclev10013277m.g Ciclev10013300m.g Ciclev10013314m.g Ciclev10013390m.g Ciclev10013428m.g Ciclev10013541m.g
Ciclev10013548m.g Ciclev10013632m.g Ciclev10013653m.g Ciclev10013734m.g Ciclev10013870m.g Ciclev10013897m.g Ciclev10013900m.g Ciclev10013913m.g Ciclev10013925m.g Ciclev10014053m.g Ciclev10014087m.g Ciclev10014153m.g Ciclev10014343m.g Ciclev10014380m.g Ciclev10014413m.g Ciclev10014437m.g Ciclev10014582m.g Ciclev10014720m.g Ciclev10014868m.g Ciclev10014984m.g Ciclev10015106m.g Ciclev10015128m.g Ciclev10015184m.g Ciclev10015305m.g Ciclev10015433m.g
Ciclev10015466m.g Ciclev10015551m.g Ciclev10015566m.g Ciclev10015579m.g Ciclev10015630m.g Ciclev10015663m.g Ciclev10015824m.g Ciclev10015829m.g Ciclev10015851m.g Ciclev10015879m.g Ciclev10015904m.g Ciclev10016045m.g Ciclev10016095m.g Ciclev10016162m.g Ciclev10016210m.g Ciclev10016463m.g Ciclev10016570m.g Ciclev10016755m.g Ciclev10017032m.g Ciclev10017209m.g Ciclev10017355m.g Ciclev10017437m.g Ciclev10017438m.g Ciclev10017441m.g Ciclev10017486m.g
Ciclev10017567m.g Ciclev10017581m.g Ciclev10017632m.g Ciclev10017685m.g Ciclev10017793m.g Ciclev10017865m.g Ciclev10017902m.g Ciclev10017951m.g Ciclev10017968m.g Ciclev10017987m.g Ciclev10018018m.g Ciclev10018123m.g Ciclev10018238m.g Ciclev10018279m.g Ciclev10018366m.g Ciclev10018456m.g Ciclev10018577m.g Ciclev10018604m.g Ciclev10018605m.g Ciclev10018690m.g Ciclev10018812m.g Ciclev10018858m.g Ciclev10018911m.g Ciclev10019318m.g Ciclev10019361m.g
Ciclev10019371m.g Ciclev10019446m.g Ciclev10019448m.g Ciclev10019483m.g Ciclev10019565m.g Ciclev10019753m.g Ciclev10019816m.g Ciclev10020055m.g Ciclev10020086m.g Ciclev10020170m.g Ciclev10020241m.g Ciclev10020269m.g Ciclev10020342m.g Ciclev10020365m.g Ciclev10020501m.g Ciclev10020883m.g Ciclev10020902m.g Ciclev10020946m.g Ciclev10021027m.g Ciclev10021037m.g Ciclev10021073m.g Ciclev10021207m.g Ciclev10021359m.g Ciclev10021400m.g Ciclev10021422m.g
Ciclev10021462m.g Ciclev10021526m.g Ciclev10021687m.g Ciclev10021719m.g Ciclev10021733m.g Ciclev10021747m.g Ciclev10021771m.g Ciclev10021874m.g Ciclev10022023m.g Ciclev10022085m.g Ciclev10022161m.g Ciclev10022569m.g Ciclev10022626m.g Ciclev10022631m.g Ciclev10022710m.g Ciclev10022803m.g Ciclev10023123m.g Ciclev10023159m.g Ciclev10023171m.g Ciclev10023235m.g Ciclev10023263m.g Ciclev10023336m.g Ciclev10023392m.g Ciclev10023481m.g Ciclev10023499m.g
Ciclev10023521m.g Ciclev10023525m.g Ciclev10023536m.g Ciclev10023546m.g Ciclev10023591m.g Ciclev10023600m.g Ciclev10023610m.g Ciclev10023688m.g Ciclev10023699m.g Ciclev10023729m.g Ciclev10023781m.g Ciclev10023817m.g Ciclev10023818m.g Ciclev10023848m.g Ciclev10023853m.g Ciclev10023935m.g Ciclev10023972m.g Ciclev10024080m.g Ciclev10024145m.g Ciclev10024146m.g Ciclev10024180m.g Ciclev10024181m.g Ciclev10024198m.g Ciclev10024210m.g Ciclev10024225m.g
Ciclev10024243m.g Ciclev10024314m.g Ciclev10024458m.g Ciclev10024488m.g Ciclev10024503m.g Ciclev10024588m.g Ciclev10024688m.g Ciclev10024770m.g Ciclev10024905m.g Ciclev10024919m.g Ciclev10024924m.g Ciclev10024941m.g Ciclev10024956m.g Ciclev10025084m.g Ciclev10025152m.g Ciclev10025158m.g Ciclev10025192m.g Ciclev10025244m.g Ciclev10025320m.g Ciclev10025443m.g Ciclev10025507m.g Ciclev10025609m.g Ciclev10025683m.g Ciclev10025725m.g Ciclev10025810m.g
Ciclev10025964m.g Ciclev10025967m.g Ciclev10025993m.g Ciclev10026121m.g Ciclev10026280m.g Ciclev10026291m.g Ciclev10026469m.g Ciclev10026597m.g Ciclev10026636m.g Ciclev10026640m.g Ciclev10026655m.g Ciclev10026723m.g Ciclev10026806m.g Ciclev10026826m.g Ciclev10026829m.g Ciclev10026882m.g Ciclev10027007m.g Ciclev10027024m.g Ciclev10027097m.g Ciclev10027120m.g Ciclev10027126m.g Ciclev10027132m.g Ciclev10027169m.g Ciclev10027217m.g Ciclev10027264m.g
Ciclev10027321m.g Ciclev10027351m.g Ciclev10027387m.g Ciclev10027483m.g Ciclev10027487m.g Ciclev10027522m.g Ciclev10027538m.g Ciclev10027721m.g Ciclev10027752m.g Ciclev10027755m.g Ciclev10027760m.g Ciclev10027763m.g Ciclev10027787m.g Ciclev10027804m.g Ciclev10028158m.g Ciclev10028243m.g Ciclev10028353m.g Ciclev10028375m.g Ciclev10028378m.g Ciclev10028431m.g Ciclev10028440m.g Ciclev10028616m.g Ciclev10028673m.g Ciclev10028890m.g Ciclev10028922m.g
Ciclev10028974m.g Ciclev10028985m.g Ciclev10029012m.g Ciclev10029039m.g Ciclev10029104m.g Ciclev10029111m.g Ciclev10029238m.g Ciclev10029380m.g Ciclev10029503m.g Ciclev10029624m.g Ciclev10029718m.g Ciclev10029728m.g Ciclev10029791m.g Ciclev10029815m.g Ciclev10029860m.g Ciclev10029949m.g Ciclev10029959m.g Ciclev10029978m.g Ciclev10029980m.g Ciclev10030024m.g Ciclev10030030m.g Ciclev10030044m.g Ciclev10030159m.g Ciclev10030198m.g Ciclev10030219m.g
Ciclev10030261m.g Ciclev10030285m.g Ciclev10030395m.g Ciclev10030438m.g Ciclev10030447m.g Ciclev10030471m.g Ciclev10030488m.g Ciclev10030519m.g Ciclev10030523m.g Ciclev10030571m.g Ciclev10030611m.g Ciclev10030636m.g Ciclev10030677m.g Ciclev10030703m.g Ciclev10030711m.g Ciclev10030784m.g Ciclev10030787m.g Ciclev10030808m.g Ciclev10030824m.g Ciclev10030859m.g Ciclev10030877m.g Ciclev10030887m.g Ciclev10030927m.g Ciclev10030931m.g Ciclev10031005m.g
Ciclev10031135m.g Ciclev10031178m.g Ciclev10031362m.g Ciclev10031591m.g Ciclev10031602m.g Ciclev10031713m.g Ciclev10031844m.g Ciclev10031891m.g Ciclev10031918m.g Ciclev10031923m.g Ciclev10032073m.g Ciclev10032215m.g Ciclev10032222m.g Ciclev10032391m.g Ciclev10032524m.g Ciclev10032594m.g Ciclev10032798m.g Ciclev10032828m.g Ciclev10032998m.g Ciclev10033005m.g Ciclev10033190m.g Ciclev10033206m.g Ciclev10033240m.g Ciclev10033260m.g Ciclev10033350m.g
Ciclev10033427m.g Ciclev10033529m.g Ciclev10033536m.g Ciclev10033588m.g Ciclev10033635m.g Ciclev10033638m.g Ciclev10033659m.g Ciclev10033675m.g Ciclev10033681m.g Ciclev10033738m.g Ciclev10033757m.g Ciclev10033775m.g Ciclev10033869m.g Ciclev10034003m.g
